Pathway: Mismatch repair - Neisseria lactamica
KEGG pathway nla03430
Organism: Neisseria lactamica (Prokaryotes > Bacteria > Betaproteobacteria > Neisseria)
Projected from a reference pathway through KEGG orthologs, so not all of it need apply to this organism.
Class: Genetic Information Processing > Replication and repair

DNA mismatch repair (MMR) is a highly conserved biological pathway that plays a key role in maintaining genomic stability. MMR corrects DNA mismatches generated during DNA replication, thereby preventing mutations from becoming permanent in dividing cells. MMR also suppresses homologous recombination and was recently shown to play a role in DNA damage signaling. Defects in MMR are associated with genome-wide instability, predisposition to certain types of cancer including HNPCC, resistance to certain chemotherapeutic agents, and abnormalities in meiosis and sterility in mammalian systems. The Escherichia coli MMR pathway has been extensively studied and is well characterized. In E. coli, the mismatch-activated MutS-MutL-ATP complex licenses MutH to incise the nearest unmethylated GATC sequence. UvrD and an exonuclease generate a gap. This gap is filled by pol III and DNA ligase. The GATC sites are then methylated by Dam. Several human MMR proteins have been identified based on their homology to E. coli MMR proteins. These include human homologs of MutS and MutL. Although E. coli MutS and MutL proteins are homodimers, human MutS and MutL homologs are heterodimers. The role of hemimethylated dGATC sites as a signal for strand discrimination is not conserved from E. coli to human. Human MMR is presumed to be nick-directed in vivo, and is thought to discriminate daughter and template strands using a strand-specific nick.

Genes
  mutS (NLA_20520): DNA mismatch repair protein [K03555]
  mutL (NLA_12570): DNA mismatch repair protein [K03572]
  uvrD (NLA_1940): DNA helicase II [K03657; EC 5.6.2.4]
  xseA (NLA_12050): exonuclease VII large subunit [K03601; EC 3.1.11.6]
  xseB (NLA_20020): exodeoxyribonuclease small subunit [K03602; EC 3.1.11.6]
  recJ (NLA_13920): putative single-stranded-DNA-specific exonuclease [K07462; EC 3.1.-.-]
  ssb (NLA_8130): single-stranded binding protein [K03111]
  dnaE (NLA_17650): putative DNA polymerase III, alpha subunit [K02337; EC 2.7.7.7]
  dnaN (NLA_18450): putative DNA polymerase III, beta subunit [K02338; EC 2.7.7.7]
  dnaZX (NLA_12580): DNA polymerase III tau and gamma chains [K02343; EC 2.7.7.7]
  holA (NLA_15260): putative DNA polymerase III, delta subunit [K02340; EC 2.7.7.7]
  holB (NLA_14610): putative DNA polymerase III, delta' subunit [K02341; EC 2.7.7.7]
  dnaQ (NLA_7650): DNA polymerase III, epsilon chain [K02342; EC 2.7.7.7]
  NLA_8760: putative DNA polymerase III subunit [K02342; EC 2.7.7.7]
  holC (NLA_7150): DNA polymerase III chi subunit [K02339; EC 2.7.7.7]
  ligA (NLA_15760): putative DNA ligase [K01972; EC 6.5.1.2]
  NLA_3400: putative adenine specific dna methyltransferase [K06223; EC 2.1.1.72]
